A KEGG organism pathway
Organism: Sandaracinus amylolyticus (Prokaryotes > Bacteria > Myxococcota > Sandaracinus)
Genes are placed on KEGG's reference pathway by orthology. The organism may not use every step.

Reactions:
* L-Tyrosine <=> 3-(4-Hydroxyphenyl)pyruvate. L-Tyrosine + 2-Oxoglutarate <=> 3-(4-Hydroxyphenyl)pyruvate + L-Glutamate (R00734, EC 2.6.1.1, 2.6.1.9). Catalysed by aspartate aminotransferase: DB32_002077, DB32_002968, DB32_005118, DB32_007837, DB32_008655; histidinol-phosphate aminotransferase: DB32_005608.

This pathway is Novobiocin biosynthesis - Sandaracinus amylolyticus.
KEGG pathway samy00401
Class: Metabolism > Biosynthesis of other secondary metabolites
